AGORA2 Herbaspirillum huttiense AU6965 10 3: Cholesterol metabolism
Organism: Herbaspirillum huttiense AU6965 10 3
4 reactions and 3 genes.
Reactions are grouped by the subsystem they have in other AGORA2 strains.

- Dimethylallyl diphosphate + Isopentenyl diphosphate → Geranyl diphosphate + Diphosphate in the cytoplasm. Dimethylallyltranstransferase (EC 2.5.1.1), encoded by unknown gene and Herbaspirillum_huttiense_AU6965_10_3__.RAST.CDS.3001 and unknown gene and Herbaspirillum_huttiense_AU6965_10_3__.RAST.CDS.3607.
- Geranyl diphosphate + Isopentenyl diphosphate → Farnesyl diphosphate + Diphosphate in the cytoplasm. Geranyltranstransferase (EC 2.5.1.10), encoded by Herbaspirillum_huttiense_AU6965_10_3__.RAST.CDS.3607 and Herbaspirillum_huttiense_AU6965_10_3__.RAST.CDS.3001 and unknown genes.
- Farnesyl diphosphate + Isopentenyl diphosphate → 2-trans,6-trans,10-trans-geranylgeranyl diphosphate(3-) + Diphosphate in the cytoplasm. Farnesyltranstransferase (EC 2.5.1.29), encoded by Herbaspirillum_huttiense_AU6965_10_3__.RAST.CDS.3001.
- Farnesyl diphosphate + Isopentenyl diphosphate → Diphosphate + trans,trans,cis-Geranylgeranyl diphosphate in the cytoplasm. Farnesyltranstransferase (Trans, Trans, Cis-Geranylgeranyl Diphosphate-Generating) (EC 2.5.1.-), encoded by Herbaspirillum_huttiense_AU6965_10_3__.RAST.CDS.1117.

Genes: Herbaspirillum_huttiense_AU6965_10_3__.RAST.CDS.3001, Herbaspirillum_huttiense_AU6965_10_3__.RAST.CDS.3607, Herbaspirillum_huttiense_AU6965_10_3__.RAST.CDS.1117